Organism: Sorghum bicolor
Source: MapMan bin assignment (PLAZA 5.0)

Genes assigned to this bin (2):
- LOC110430990 (mitogen-activated protein kinase kinase 2-like)
- LOC8059201 (mitogen-activated protein kinase kinase 1)

MapMan bin: Cell cycle organisation > cytokinesis > phragmoplast disassembly > NACK-PQR signalling pathway > MAPK-kinase (NQK/ANQ)
Identifier: 13.4.4.1.3
Parent bin: Cell cycle organisation > cytokinesis > phragmoplast disassembly > NACK-PQR signalling pathway
